A KEGG organism pathway
Organism: Cavia porcellus (domestic guinea pig) (Eukaryotes > Animals > Mammals > Rodents)
Derived from the reference map by orthology, which does not show that the pathway is active here.

Interactions and regulation (reference wiring, genes placed by orthology):
  Key: -> activation, -| inhibition, => induced expression, =| repressed expression, --- binding, -+- dissociation, ..> indirect effect, -/- lost interaction, ... state change.
  Rasgrf1 -> Rhoa
  Rhoa -> Diaph1; Rock1/Rock2; Pip5k1a/Pip5k1c/Pip5k1b
  Rock1/Rock2 phosphorylates Myl2 group (Myl2, Myl9, Myl10, Myl11, 100720941 [MYL12], 100721213 [MYL12])
  Rock1/Rock2 -| Ppp1ca group (Ppp1ca, Ppp1cc, Ppp1cb, Ppp1r12a, Ppp1r12b, Ppp1r12c) (phosphorylation)
  Myl2 group -> Actb/Actg1
  Ppp1ca group -| Myl2 group (dephosphorylation)
  Diaph1 ..> Actb/Actg1
  Pip5k1a/Pip5k1c/Pip5k1b is linked to Vcl and Actb/Actg1 via 1-Phosphatidyl-D-myo-inositol 4,5-bisphosphate
  Vcl --- Actn1/Actn4; Tln2/Tln1; Actb/Actg1
  Tln2/Tln1 --- the complex of Itgb1 group (Itgb1, Itgb3, Itgb4, Itgb5, Itgb6, Itgb7, Itgb8) + Itga2b group (Itga2b, Itga1, Itga2, Itga3, Itga4, Itga5, Itga6, Itgav, Itga7, Itga8, Itga9, Itga10, Itga11)
  Actn1/Actn4 --- the complex of Itgb1 group + Itga2b group
  Vwf group (Vwf, Thbs1, Thbs3, Thbs4, Comp, Thbs2, Lamc1, Lamb1, Lama1, Lama2, Fn1, Col1a2, Col1a1, Col2a1, Col4a5, Col4a6, Col4a1, Col4a2, Col4a3, Col4a4, Col6a3, Col6a5, Col6a6, Col6a2, Col6a1, Col9a1, Col9a2, Col9a3, Lama3, Lama5, Lama4, Lamb2, Lamb3, Lamc2, Lamc3, Chad, Reln, Spp1, Vtn, Tnr, Tnc, Tnxb, Tnn, Ibsp, 101787649 [LAMB4]) -> the complex of Itgb1 group + Itga2b group
  Flna/Flnb --- the complex of Itgb1 group + Itga2b group
  Zyx --- Actn1/Actn4; Actb/Actg1
  Vasp --- the complex of Itgb1 group + Itga2b group; Actb/Actg1
  Emp2 --- Itgb1 group
  Itgb1 group --- Cav1/Cav2/Cav3; Prkca/Prkcb/Prkcg
  Itgb1 group -> Src
  Cav1/Cav2/Cav3 -> Fyn
  Fyn -> Shc1 group (Shc1, Shc2, Shc3, Shc4) (phosphorylation)
  Shc1 group -> Grb2
  Grb2 -> Sos1/Sos2
  Sos1/Sos2 -> Hras
  Hras -> Pik3cd group (Pik3cd, Pik3cb, Pik3ca, Pik3r1, Pik3r2, Pik3r3); Raf1
  Pik3cd group is linked to Ilk, Pdpk1, Akt1/Akt2/Akt3 and Vav1/Vav3/Vav2 via Phosphatidylinositol-3,4,5-trisphosphate
  Pdpk1 phosphorylates Akt1/Akt2/Akt3
  Akt1/Akt2/Akt3 -| Gsk3b (phosphorylation)
  Gsk3b -| Ctnnb1 (phosphorylation)
  Ctnnb1 => Ccnd1/Ccnd2/Ccnd3
  Ilk --- Pxn
  Ilk phosphorylates Akt1/Akt2/Akt3
  Pxn --- the complex of Itgb1 group + Itga2b group; Vcl; Parvb/Parvg/Parva
  Pxn ..> Actb/Actg1
  Parvb/Parvg/Parva --- the complex of Itgb1 group + Itga2b group; Ilk; Actb/Actg1
  Vav1/Vav3/Vav2 -> Rac1/Rac2/Rac3
  Rac1/Rac2/Rac3 -> Pak1 group (Pak1, Pak2, Pak3, Pak4, Pak5, Pak6)
  Rac1/Rac2/Rac3 ..> Mapk9/Mapk10/Mapk8 (phosphorylation)
  Rac1/Rac2/Rac3 -> Actb/Actg1 (indirect effect)
  Pak1 group phosphorylates Raf1 and Map2k1
  Pak1 group -| Mylk4/Mylk2/Mylk3 (phosphorylation)
  Mylk4/Mylk2/Mylk3 -> Myl2 group (phosphorylation)
  Raf1 phosphorylates Map2k1
  Raf1 -| Bad (phosphorylation)
  Map2k1 phosphorylates Mapk1/Mapk3
  Map2k1 -| Bad (phosphorylation)
  Mapk1/Mapk3 phosphorylates Elk1 and Bcl2
  Elk1 => Ccnd1/Ccnd2/Ccnd3; Birc3/Birc2/Xiap
  Mapk9/Mapk10/Mapk8 phosphorylates Jun
  Jun => Ccnd1/Ccnd2/Ccnd3
  Src phosphorylates Arhgap35/Arhgap5
  Arhgap35/Arhgap5 -| Rhoa
  Capn2 -| Tln2/Tln1
  Pten -| Phosphatidylinositol-3,4,5-trisphosphate (dephosphorylation)
  Phosphatidylinositol-3,4,5-trisphosphate -> Ilk; Pdpk1; Akt1/Akt2/Akt3
  Cdc42 -> Pak1 group
  Cdc42 -> Actb/Actg1; Rac1/Rac2/Rac3 (indirect effect)
  Bcar1 -> Crk/Crkl
  Crk/Crkl -> Dock1; Rapgef1; Pxn
  Rapgef1 -> Rap1a/Rap1b/100713271 [RAP1B]
  Rap1a/Rap1b/100713271 [RAP1B] -> Mapk9/Mapk10/Mapk8; Braf
  Braf phosphorylates Map2k1
  Dock1 -> Rac1/Rac2/Rac3
  Egf group (Egf, Pdgfb, Vegfa, Vegfb, Pgf, Vegfc, Vegfd, Pdgfd, Pdgfc, Igf1, Hgf) -> Egfr group (Egfr, Pdgfra, Erbb2, Igf1r, Pdgfrb, Flt1, Flt4, Kdr, Met)
  Egfr group -> Shc1 group; Pik3cd group
  Emp1 --- Egfr group

Genes:
  Actb (100135470): actin, cytoplasmic 1 [K05692]
  Igf1 (100135551): insulin-like growth factor I precursor [K05459]
  Ilk (100135559): integrin-linked protein kinase [K06272; EC 2.7.11.1]
  Map2k1 (100712888): dual specificity mitogen-activated protein kinase kinase 1 isoform X2 [K04368; EC 2.7.12.2]
  Itgb5 (100713066): integrin beta-5 [K06588]
  Pak2 (100713135): serine/threonine-protein kinase PAK 2 [K04410; EC 2.7.11.1]
  Vav1 (100713221): LOW QUALITY PROTEIN: proto-oncogene vav [K05730]
  100713271: Ras-related protein Rap-1B [K07836]
  Tnr (100713399): tenascin-R isoform X1 [K06252]
  Bcar1 (100713475): breast cancer anti-estrogen resistance protein 1 [K05726]
  Vegfa (100713483): vascular endothelial growth factor A isoform X2 [K05448]
  Birc3 (100713574): baculoviral IAP repeat-containing protein 3 [K16060]
  Pak6 (100713585): serine/threonine-protein kinase PAK 6 [K05735; EC 2.7.11.1]
  Rap1a (100713608): ras-related protein Rap-1A [K04353]
  Prkca (100713627): protein kinase C alpha type [K02677; EC 2.7.11.13]
  Pdgfd (100713757): platelet-derived growth factor D isoform X1 [K05450]
  Rock2 (100713798): rho-associated protein kinase 2 isoform X1 [K17388; EC 2.7.11.39]
  Mapk9 (100714249): mitogen-activated protein kinase 9 isoform X2 [K04440; EC 2.7.11.24]
  Gsk3b (100714392): glycogen synthase kinase-3 beta isoform X2 [K03083; EC 2.7.11.26]
  Egf (100714471): pro-epidermal growth factor isoform X1 [K04357]
  Ppp1r12c (100714649): protein phosphatase 1 regulatory subunit 12C isoform X1 [K17457]
  Pak1 (100714662): serine/threonine-protein kinase PAK 1 [K04409; EC 2.7.11.1]
  Vav3 (100714719): guanine nucleotide exchange factor VAV3 isoform X2 [K05730]
  Akt1 (100714724): RAC-alpha serine/threonine-protein kinase [K04456; EC 2.7.11.1]
  Lama1 (100714826): laminin subunit alpha-1 [K05637]
  Thbs3 (100714970): thrombospondin-3 isoform X1 [K04659]
  Mapk1 (100715180): mitogen-activated protein kinase 1 [K04371; EC 2.7.11.24]
  Spp1 (100715233): LOW QUALITY PROTEIN: osteopontin [K06250]
  Pip5k1a (100715277): phosphatidylinositol 4-phosphate 5-kinase type-1 alpha isoform X2 [K00889; EC 2.7.1.68]
  Grb2 (100715453): growth factor receptor-bound protein 2 [K04364]
  Arhgap5 (100715491): rho GTPase-activating protein 5 [K13709]
  Birc2 (100715527): baculoviral IAP repeat-containing protein 2 [K16060]
  Xiap (100715778): E3 ubiquitin-protein ligase XIAP [K04725; EC 2.3.2.27]
  Flt4 (100715831): vascular endothelial growth factor receptor 3 isoform X1 [K05097; EC 2.7.10.1]
  Lama4 (100716529): laminin subunit alpha-4 isoform X1 [K06241]
  Itga9 (100716659): integrin alpha-9 [K06585]
  Col6a3 (100716662): collagen alpha-3(VI) chain isoform X1 [K06238]
  Lama2 (100716721): laminin subunit alpha-2 isoform X1 [K05637]
  Itga7 (100716758): integrin alpha-7 isoform X1 [K06583]
  Tln2 (100716884): talin-2 isoform X1 [K06271]
  Col6a5 (100717027): collagen alpha-5(VI) chain [K06238]
  Cdc42 (100717195): cell division control protein 42 homolog isoform X2 [K04393]
  Lama3 (100717292): laminin subunit alpha-3 [K06240]
  Col6a6 (100717588): collagen alpha-6(VI) chain [K06238]
  Col4a5 (100717641): collagen alpha-5(IV) chain [K06237]
  Prkcb (100717697): protein kinase C beta type [K19662; EC 2.7.11.13]
  Braf (100717765): LOW QUALITY PROTEIN: serine/threonine-protein kinase B-raf [K04365; EC 2.7.11.1]
  Shc4 (100717842): SHC-transforming protein 4 [K17449]
  Pip5k1c (100717867): phosphatidylinositol 4-phosphate 5-kinase type-1 gamma isoform X1 [K00889; EC 2.7.1.68]
  Arhgap35 (100718086): LOW QUALITY PROTEIN: rho GTPase-activating protein 35 [K05732]
  Col4a6 (100718202): collagen alpha-6(IV) chain isoform X1 [K06237]
  Crk (100718486): adapter molecule crk [K04438]
  Cav1 (100718512): caveolin-1 isoform X1 [K06278]
  Col4a1 (100718624): collagen alpha-1(IV) chain [K06237]
  Itga4 (100718628): LOW QUALITY PROTEIN: integrin alpha-4 [K06483]
  Itgb6 (100718631): integrin beta-6 isoform X2 [K06589]
  Itgb4 (100718717): integrin beta-4 isoform X2 [K06525]
  Mapk10 (100718766): mitogen-activated protein kinase 10 [K04440; EC 2.7.11.24]
  Ccnd3 (100718785): G1/S-specific cyclin-D3 isoform X1 [K10152]
  Met (100718790): hepatocyte growth factor receptor [K05099; EC 2.7.10.1]
  Rock1 (100718968): rho-associated protein kinase 1 [K04514; EC 2.7.11.39]
  Col1a2 (100719158): collagen alpha-2(I) chain isoform X2 [K06236]
  Itgb1 (100719502): integrin beta-1 isoform X2 [K05719]
  Lama5 (100719656): LOW QUALITY PROTEIN: laminin subunit alpha-5 [K06240]
  Myl2 (100719658): myosin regulatory light chain 2, ventricular/cardiac muscle isoform [K10351]
  Itga10 (100719833): integrin alpha-10 isoform X1 [K06586]
  Akt2 (100719925): RAC-beta serine/threonine-protein kinase [K04456; EC 2.7.11.1]
  Thbs4 (100720036): thrombospondin-4 [K04659]
  Comp (100720040): LOW QUALITY PROTEIN: cartilage oligomeric matrix protein [K04659]
  Raf1 (100720110): RAF proto-oncogene serine/threonine-protein kinase isoform X2 [K04366; EC 2.7.11.1]
  Pik3cd (100720622): phosphatidylinositol 4,5-bisphosphate 3-kinase catalytic subunit delta isoform isoform X1 [K00922; EC 2.7.1.153]
  100720941: myosin regulatory light chain 12 [K12757]
  Pak3 (100721049): serine/threonine-protein kinase PAK 3 [K05733; EC 2.7.11.1]
  Sos1 (100721165): LOW QUALITY PROTEIN: son of sevenless homolog 1 [K03099]
  100721213: myosin regulatory light chain 12 [K12757]
  Actn1 (100721342): alpha-actinin-1 isoform X2 [K05699]
  Lamb1 (100721521): laminin subunit beta-1 [K05636]
  Mylk4 (100721558): myosin light chain kinase family member 4 isoform X1 [K00907; EC 2.7.11.18]
  Cav3 (100721682): caveolin-3 [K12959]
  Ppp1ca (100721697): serine/threonine-protein phosphatase PP1-alpha catalytic subunit [K06269; EC 3.1.3.16]
  Itga8 (100721946): integrin alpha-8 [K06584]
  Flnb (100722132): filamin-B isoform X1 [K27392]
  Vasp (100722137): vasodilator-stimulated phosphoprotein isoform X1 [K06274]
  Vcl (100722183): vinculin isoform X4 [K05700]
  Mapk8 (100722333): mitogen-activated protein kinase 8 isoform X2 [K04440; EC 2.7.11.24]
  Pdgfc (100722571): platelet-derived growth factor C [K05450]
  Shc2 (100723025): SHC-transforming protein 2 [K17447]
  Reln (100723362): reelin [K06249; EC 3.4.21.-]
  Col9a1 (100723407): collagen alpha-1(IX) chain isoform X1 [K08131]
  Pten (100723659): phosphatidylinositol 3,4,5-trisphosphate 3-phosphatase and dual-specificity protein phosphatase PTEN [K01110; EC 3.1.3.16, 3.1.3.48, 3.1.3.67]
  Parvb (100723823): beta-parvin [K06275]
  Crkl (100723968): crk-like protein [K04438]
  Akt3 (100724315): LOW QUALITY PROTEIN: RAC-gamma serine/threonine-protein kinase [K04456; EC 2.7.11.1]
  Vegfc (100724469): vascular endothelial growth factor C [K05449]
  Diaph1 (100724692): LOW QUALITY PROTEIN: protein diaphanous homolog 1 [K05740]
  Vegfb (100724743): vascular endothelial growth factor B isoform X2 [K16858]
  Mylk2 (100724875): LOW QUALITY PROTEIN: myosin light chain kinase 2, skeletal/cardiac muscle [K00907; EC 2.7.11.18]
  Flna (100725162): filamin-A isoform X2 [K04437]
  Tnc (100725345): tenascin isoform X1 [K06252]
  Egfr (100725363): epidermal growth factor receptor [K04361; EC 2.7.10.1]
  Col9a2 (100725525): LOW QUALITY PROTEIN: collagen alpha-2(IX) chain [K08131]
  Itga5 (100725679): integrin alpha-5 [K06484]
  Mapk3 (100725692): mitogen-activated protein kinase 3 [K04371; EC 2.7.11.24]
  Myl9 (100725728): myosin regulatory light polypeptide 9 [K12755]
  Capn2 (100725761): calpain-2 catalytic subunit [K03853; EC 3.4.22.53]
  Pdgfra (100726209): platelet-derived growth factor receptor alpha [K04363; EC 2.7.10.1]
  Sos2 (100726398): son of sevenless homolog 2 [K03099]
  Pdgfrb (100726506): platelet-derived growth factor receptor beta isoform X2 [K05089; EC 2.7.10.1]
  Kdr (100726761): vascular endothelial growth factor receptor 2 [K05098; EC 2.7.10.1]
  Rac1 (100727219): ras-related C3 botulinum toxin substrate 1 isoform X2 [K04392]
  Parvg (100727221): gamma-parvin [K06275]
  Itga2b (100727374): LOW QUALITY PROTEIN: integrin alpha-IIb [K06476]
  Tnxb (100727512): LOW QUALITY PROTEIN: tenascin-X [K06252]
  Zyx (100727523): zyxin [K06273]
  Itgb7 (100727605): integrin beta-7 [K06590]
  Erbb2 (100727657): receptor tyrosine-protein kinase erbB-2 [K05083; EC 2.7.10.1]
  Vtn (100727771): vitronectin [K06251]
  Emp2 (100727813): epithelial membrane protein 2 [K26256]
  Thbs1 (100727882): LOW QUALITY PROTEIN: thrombospondin-1 [K16857]
  Elk1 (100727907): ETS domain-containing protein Elk-1 [K04375]
  Itgb8 (100727946): integrin beta-8 [K06591]
  Rapgef1 (100727953): rap guanine nucleotide exchange factor 1 isoform X2 [K06277]
  Ppp1r12a (100727982): protein phosphatase 1 regulatory subunit 12A isoform X1 [K06270]
  Pik3cb (100727986): phosphatidylinositol 4,5-bisphosphate 3-kinase catalytic subunit beta isoform [K00922; EC 2.7.1.153]
  Fyn (100728124): tyrosine-protein kinase Fyn isoform X1 [K05703; EC 2.7.10.2]
  Vav2 (100728155): guanine nucleotide exchange factor VAV2 isoform X1 [K05730]
  Ppp1cc (100728198): serine/threonine-protein phosphatase PP1-gamma catalytic subunit [K06269; EC 3.1.3.16]
  Mylk3 (100728232): myosin light chain kinase 3 isoform X3 [K00907; EC 2.7.11.18]
  Src (100728509): proto-oncogene tyrosine-protein kinase Src [K05704; EC 2.7.10.2]
  Itgav (100728575): integrin alpha-V [K06487]
  Myl11 (100728751): myosin regulatory light chain 2, skeletal muscle isoform [K12758]
  Jun (100728775): LOW QUALITY PROTEIN: transcription factor AP-1 [K04448]
  Pip5k1b (100728992): phosphatidylinositol 4-phosphate 5-kinase type-1 beta [K00889; EC 2.7.1.68]
  Itga2 (100729266): LOW QUALITY PROTEIN: integrin alpha-2 [K06481]
  Parva (100729337): alpha-parvin [K06275]
  Tnn (100729387): tenascin-N isoform X2 [K06252]
  Itga1 (100729544): integrin alpha-1 [K06480]
  Lamc3 (100729645): laminin subunit gamma-3 [K06247]
  Ppp1r12b (100729743): protein phosphatase 1 regulatory subunit 12B isoform X3 [K12329]
  Ccnd1 (100729808): G1/S-specific cyclin-D1 [K04503]
  Col4a2 (100730120): collagen alpha-2(IV) chain [K06237]
  Ibsp (100730180): bone sialoprotein 2 [K06253]
  Pik3r1 (100730242): LOW QUALITY PROTEIN: phosphatidylinositol 3-kinase regulatory subunit alpha [K02649]
  Ppp1cb (100730372): serine/threonine-protein phosphatase PP1-beta catalytic subunit [K06269; EC 3.1.3.16]
  Ccnd2 (100730596): G1/S-specific cyclin-D2 [K10151]
  Itga11 (100730700): integrin alpha-11 isoform X1 [K06587]
  Hgf (100730730): hepatocyte growth factor isoform X1 [K05460]
  Tln1 (100730922): talin-1 isoform X4 [K06271]
  Itga6 (100731242): integrin alpha-6 isoform X1 [K06485]
  Itgb3 (100731365): LOW QUALITY PROTEIN: integrin beta-3 [K06493]
  Rac2 (100731468): ras-related C3 botulinum toxin substrate 2 isoform X1 [K07860]
  Pdgfb (100731469): platelet-derived growth factor subunit B isoform X4 [K17386]
  Emp1 (100731563): epithelial membrane protein 1 isoform X1 [K26255]
  Pak5 (100731594): serine/threonine-protein kinase PAK 5 [K05736; EC 2.7.11.1]
  Rasgrf1 (100731687): ras-specific guanine nucleotide-releasing factor 1 [K04349]
  Actg1 (100731713): actin, cytoplasmic 2 [K05692]
  Myl10 (100731839): myosin regulatory light chain 10 [K12756]
  Chad (100731923): chondroadherin [K06248]
  Col6a2 (100732068): collagen alpha-2(VI) chain isoform X1 [K06238]
  Col4a3 (100732315): collagen alpha-3(IV) chain [K06237]
  Flt1 (100732326): vascular endothelial growth factor receptor 1 isoform X1 [K05096; EC 2.7.10.1]
  Shc3 (100732336): SHC-transforming protein 3 [K17448]
  Col6a1 (100732346): LOW QUALITY PROTEIN: collagen alpha-1(VI) chain [K06238]
  Lamb2 (100732418): laminin subunit beta-2 [K06243]
  Pxn (100732427): paxillin isoform X1 [K05760]
  Vwf (100732530): von Willebrand factor precursor [K03900]
  Col4a4 (100732595): collagen alpha-4(IV) chain [K06237]
  Ctnnb1 (100732604): catenin beta-1 [K02105]
  Fn1 (100732865): fibronectin isoform X1 [K05717]
  Actn4 (100733111): alpha-actinin-4 isoform X1 [K05699]
  Col1a1 (100733209): collagen alpha-1(I) chain [K06236]
  Bcl2 (100733337): LOW QUALITY PROTEIN: apoptosis regulator Bcl-2 [K02161]
  Vegfd (100733371): LOW QUALITY PROTEIN: vascular endothelial growth factor D [K05449]
  Rhoa (100733542): transforming protein RhoA [K04513]
  Col2a1 (100733907): collagen alpha-1(II) chain isoform X1 [K19719]
  Prkcg (100733947): protein kinase C gamma type isoform X2 [K19663; EC 2.7.11.13]
  Lamc2 (100733999): laminin subunit gamma-2 [K06246]
  Pik3r2 (100734044): phosphatidylinositol 3-kinase regulatory subunit beta [K02649]
  Rap1b (100734094): ras-related protein Rap-1b [K07836]
  Bad (100734151): bcl2-associated agonist of cell death isoform X2 [K02158]
  Pik3r3 (100734206): phosphatidylinositol 3-kinase regulatory subunit gamma isoform X1 [K02649]
  Lamc1 (100734278): laminin subunit gamma-1 [K05635]
  Dock1 (100734315): dedicator of cytokinesis protein 1 isoform X2 [K13708]
  Pgf (100734450): placenta growth factor isoform X3 [K16859]
  Shc1 (100734561): SHC-transforming protein 1 isoform X2 [K06279]
  Col9a3 (100734770): collagen alpha-3(IX) chain [K08131]
  Igf1r (100734840): insulin-like growth factor 1 receptor [K05087; EC 2.7.10.1]
  Itga3 (100734983): integrin alpha-3 isoform X2 [K06482]
  Hras (100735038): GTPase HRas isoform X1 [K02833]
  Pik3ca (100735084): LOW QUALITY PROTEIN: phosphatidylinositol 4,5-bisphosphate 3-kinase catalytic subunit alpha isoform [K00922; EC 2.7.1.153]
  Pdpk1 (100735138): 3-phosphoinositide-dependent protein kinase 1 [K06276; EC 2.7.11.1]
  Lamb3 (100735299): laminin subunit beta-3 [K06244]
  Thbs2 (100735538): thrombospondin-2 [K04659]
  Rac3 (100736181): ras-related C3 botulinum toxin substrate 3 isoform X1 [K07861]
  Pak4 (100736193): serine/threonine-protein kinase PAK 4 isoform X1 [K05734; EC 2.7.11.1]
  101787649: laminin, beta 4 [K06245]
  Cav2 (106028787): caveolin-2 [K12958]

Compounds on the reference map, across all species:
1-Phosphatidyl-D-myo-inositol 4,5-bisphosphate; Phosphatidylinositol-3,4,5-trisphosphate

Name of this pathway: Focal adhesion - Cavia porcellus (domestic guinea pig)
KEGG pathway cpoc04510
Class: Cellular Processes > Cellular community - eukaryotes

Cell-matrix adhesions play essential roles in important biological processes including cell motility, cell proliferation, cell differentiation, regulation of gene expression and cell survival. At the cell-extracellular matrix contact points, specialized structures are formed and termed focal adhesions, where bundles of actin filaments are anchored to transmembrane receptors of the integrin family through a multi-molecular complex of junctional plaque proteins. Some of the constituents of focal adhesions participate in the structural link between membrane receptors and the actin cytoskeleton, while others are signalling molecules, including different protein kinases and phosphatases, their substrates, and various adapter proteins. Integrin signaling is dependent upon the non-receptor tyrosine kinase activities of the FAK and src proteins as well as the adaptor protein functions of FAK, src and Shc to initiate downstream signaling events. These signalling events culminate in reorganization of the actin cytoskeleton; a prerequisite for changes in cell shape and motility, and gene expression. Similar morphological alterations and modulation of gene expression are initiated by the binding of growth factors to their respective receptors, emphasizing the considerable crosstalk between adhesion- and growth factor-mediated signalling.

Related pathways:
  MAPK signaling pathway; Cytokine-cytokine receptor interaction; Phosphatidylinositol signaling system; Cell cycle; PI3K-Akt signaling pathway; Wnt signaling pathway; ECM-receptor interaction; Regulation of actin cytoskeleton
